NADH dehydrogenase in Desulfonema limicola 5ac10

Genome GCF_017377355.1 (Thermodesulfobacteriota); 14 of 15 orthologous groups present.

- NuoB, NADH:ubiquinone oxidoreductase 20 kD subunit (chain B) or related Fe-S oxidoreductase (COG0377; EC 7.1.1.2): dnl_RS11635 (WP_246514954.1, 792 aa)
- NuoD, NADH:ubiquinone oxidoreductase 49 kD subunit (chain D) (COG0649; EC 7.1.1.2): dnl_RS11635 (WP_246514954.1, 792 aa)
- NuoK, NADH:ubiquinone oxidoreductase subunit 11 or 4L (chain K) (COG0713; EC 7.1.1.2): dnl_RS11540 (WP_207691879.1, 106 aa)
- NuoA, NADH:ubiquinone oxidoreductase subunit 3 (chain A) (COG0838; EC 7.1.1.2): dnl_RS11640 (WP_207691899.1, 136 aa)
- NuoJ, NADH:ubiquinone oxidoreductase subunit 6 (chain J) (COG0839; EC 7.1.1.2): dnl_RS11555 (WP_207691882.1, 170 aa)
- NuoC, NADH:ubiquinone oxidoreductase 27 kD subunit (chain C) (COG0852; EC 7.1.1.2): dnl_RS11635 (WP_246514954.1, 792 aa)
- NuoH, NADH:ubiquinone oxidoreductase subunit 1 (chain H) (COG1005; EC 7.1.1.2): dnl_RS11565 (WP_207691884.1, 328 aa)
- NuoN, NADH:ubiquinone oxidoreductase subunit 2 (chain N) (COG1007; EC 7.1.1.2): dnl_RS11515 (WP_207691874.1, 471 aa)
- NuoM, NADH:ubiquinone oxidoreductase subunit 4 (chain M) (COG1008; EC 7.1.1.2): dnl_RS11520 (WP_207691875.1, 492 aa)
- NuoL, Membrane H+-translocase/NADH:ubiquinone oxidoreductase subunit 5 (chain L)/Multisubunit Na+/H+ antiporter, MnhA subunit (COG1009; EC 7.1.1.2): dnl_RS11535 (WP_207691878.1, 622 aa)
- NuoG, NADH dehydrogenase/NADH:ubiquinone oxidoreductase 75 kD subunit (chain G) (COG1034; EC 7.1.1.2): dnl_RS11570 (WP_207691885.1, 704 aa), dnl_RS11575 (WP_207691886.1, 113 aa)
- NuoI, Formate hydrogenlyase subunit 6/NADH:ubiquinone oxidoreductase 23 kD subunit (chain I) (COG1143; EC 7.1.1.2): dnl_RS11560 (WP_207691883.1, 178 aa), dnl_RS13170 (WP_207692186.1, 1186 aa), dnl_RS18200 (WP_207687659.1, 540 aa)
- NuoF, NADH:ubiquinone oxidoreductase, NADH-binding 51 kD subunit (chain F) (COG1894; EC 7.1.1.2): dnl_RS08610 (WP_207691324.1, 595 aa), dnl_RS11610 (WP_207691893.1, 422 aa)
- NuoE, NADH:ubiquinone oxidoreductase 24 kD subunit (chain E) (COG1905; EC 7.1.1.2): dnl_RS08565 (WP_207691315.1, 164 aa), dnl_RS11615 (WP_207691894.1, 158 aa)
Not found in this genome: NDUFA12 (COG3761)
